Pyrimidine metabolism in Delftia sp. (strain Cs1-4)
Subsystem of Path2Models BMID000000141343, a genome-scale metabolic model of Delftia sp. (strain Cs1-4). It holds 60 reactions and 69 genes.
The model assigns no subsystems; reactions are grouped by the KEGG pathway of their KEGG reaction, so a group may be only a fragment of its pathway. Arrows are two-way because the pipeline did not curate directions.

- UDP + ADP <=> ATP + UMP(2-) in the intracellular. ATP:UMP phosphotransferase (EC 2.7.4.14, 2.7.4.22, 2.7.4.25, 2.7.4.4), encoded by DelCs14_1905 or MetaCyc_GH2F_1933_MONOMER or MetaCyc_GH2F_2177_MONOMER.
- uracil + 5-phosphoribosyl diphosphate <=> diphosphate(3-) + UMP(2-) in the intracellular. UMP:diphosphate phospho-alpha-D-ribosyltransferase (EC 2.4.2.9), encoded by DelCs14_3301 or DelCs14_4954 or MetaCyc_GH2F_3353_MONOMER.
- orotate + 5-phosphoribosyl diphosphate <=> diphosphate(3-) + orotidine 5'-phosphate(3-) in the intracellular. Orotidine-5'-phosphate:diphosphate phospho-alpha-D-ribosyl-transferase (EC 2.4.2.10), encoded by DelCs14_0353 or MetaCyc_GH2F_354_MONOMER.
- H(+) + orotidine 5'-phosphate(3-) <=> CO(2) + UMP(2-) in the intracellular. orotidine-5'-phosphate carboxy-lyase (UMP-forming) (EC 4.1.1.23), encoded by DelCs14_5707 or MetaCyc_GH2F_5790_MONOMER.
- 2 H(+) + H2O + N-carbamoyl-beta-alaninate <=> CO(2) + beta-alanine zwitterion + NH4(+) in the intracellular. N-Carbamoyl-beta-alanine amidohydrolase (EC 3.5.1.6), no gene assigned.
- H(+) + H2O + CTP(3-) <=> UTP (3-) + NH4(+) in the intracellular. CTP aminohydrolase (EC 3.5.4.13), encoded by DelCs14_4539.
- 2 H(+) + CTP(3-) + ADP + phosphate <=> UTP (3-) + NH4(+) + ATP in the intracellular. UTP:ammonia ligase (ADP-forming) (EC 6.3.4.2), encoded by DelCs14_1507.
- H(+) + H2O + cytosine <=> NH4(+) + uracil in the intracellular. Cytosine aminohydrolase (EC 3.5.4.1), encoded by DelCs14_1849 or MetaCyc_GH2F_1873_MONOMER.
- H(+) + H2O + dCTP(3-) <=> NH4(+) + dUTP(3-) in the intracellular. dCTP aminohydrolase (EC 3.5.4.13, 3.5.4.14), encoded by DelCs14_4539 or MetaCyc_GH2F_4614_MONOMER.
- H2O + dUTP(3-) <=> H(+) + diphosphate(3-) + dUMP in the intracellular. dUTP nucleotidohydrolase (EC 3.6.1.19, 3.6.1.23), encoded by DelCs14_1510 or DelCs14_4662 or MetaCyc_GH2F_1535_MONOMER.
- dUDP + ADP <=> dUMP + ATP in the intracellular. ATP:dUMP phosphotransferase (EC 2.7.4.14, 2.7.4.22, 2.7.4.25, 2.7.4.4, 2.7.4.9, 2.7.4.-), encoded by DelCs14_3381.
- (6R)-5,10-methylenetetrahydrofolate + dUMP <=> dTMP + dihydrofolate(2-) in the intracellular. 5,10-Methylenetetrahydrofolate:dUMP C-methyltransferase (EC 2.1.1.45), encoded by DelCs14_1881 or MetaCyc_GH2F_1905_MONOMER.
- dTDP + ADP <=> dTMP + ATP in the intracellular. ATP:dTMP phosphotransferase (EC 2.7.4.12, 2.7.4.9), encoded by DelCs14_3381 or MetaCyc_GH2F_3434_MONOMER.
- H2O + dTMP <=> thymidine + phosphate in the intracellular. Thymidylate 5'-phosphohydrolase (EC 3.1.3.35, 3.1.3.5), encoded by DelCs14_0875 or DelCs14_0897 or DelCs14_1586.
- H(+) + dTMP + ADP <=> ATP + thymidine in the intracellular. ATP:thymidine 5'-phosphotransferase (EC 2.7.1.21), no gene assigned.
- thymidine + phosphate <=> thymine + 2-deoxy-alpha-D-ribose 1-phosphate(2-) in the intracellular. thymidine:phosphate deoxy-alpha-D-ribosyltransferase (EC 2.4.2.2, 2.4.2.4), no gene assigned.
- H(+) + H2O + 5-methylcytosine <=> NH4(+) + thymine in the intracellular. 5-Methylcytosine aminohydrolase (EC 3.5.4.1), encoded by DelCs14_1849.
- H(+) + H2O + cytidine <=> NH4(+) + uridine in the intracellular. Cytidine aminohydrolase (EC 3.5.4.5), no gene assigned.
- H2O + UMP(2-) <=> uridine + phosphate in the intracellular. Uridine 5'-monophosphate phosphohydrolase (EC 3.1.3.1, 3.1.3.2, 3.1.3.25, 3.1.3.31, 3.1.3.5, 3.1.4.16), encoded by DelCs14_0875 or DelCs14_0897 or DelCs14_1586.
- H(+) + ADP + UMP(2-) <=> uridine + ATP in the intracellular. ATP:uridine 5'-phosphotransferase (EC 2.7.1.48), no gene assigned.
- H(+) + uridine + GTP <=> H(+) + GDP(2-) + UMP(2-) in the intracellular. GTP:uridine 5'-phosphotransferase (EC 2.7.1.48), no gene assigned.
- H(+) + cytidine + GTP <=> H(+) + GDP(2-) + CMP in the intracellular. GTP:cytidine 5'-phosphotransferase (EC 2.7.1.-, 2.7.1.48), no gene assigned.
- H(+) + diphosphate(3-) + UMP(2-) <=> UTP (3-) + H2O in the intracellular. Uridine triphosphate pyrophosphohydrolase (EC 3.1.3.31, 3.1.4.1, 3.6.1.19, 3.6.1.23, 3.6.1.8, 3.6.1.9), encoded by DelCs14_4662.
- diphosphate(3-) + A 3'-phosphopolynucleotide <=> UTP (3-) + A 3'-phosphopolynucleotide in the intracellular. UTP:RNA uridylyltransferase (EC 2.7.7.48, 2.7.7.52, 2.7.7.6), encoded by DelCs14_0453 or DelCs14_0454 or DelCs14_4667 or DelCs14_5474.
- UDP + A 3'-phosphopolynucleotide <=> A 3'-phosphopolynucleotide + phosphate in the intracellular. polyribonucleotide:phosphate uridylyltransferase (EC 2.7.7.8), encoded by DelCs14_1431.
- A 3'-phosphopolynucleotide + CTP(3-) <=> diphosphate(3-) + A 3'-phosphopolynucleotide in the intracellular. CTP:RNA cytidylyltransferase (DNA-directed) (EC 2.7.7.48, 2.7.7.6), encoded by DelCs14_0453 or DelCs14_0454 or DelCs14_4667 or DelCs14_5474.
- CDP + A 3'-phosphopolynucleotide <=> A 3'-phosphopolynucleotide + phosphate in the intracellular. polyribonucleotide:phosphate cytidylyltransferase (EC 2.7.7.8), encoded by DelCs14_1431.
- diphosphate(3-) + DNA <=> dCTP(3-) + DNA in the intracellular. Deoxycytidine triphosphate:DNA deoxynucleotidyltransferase (DNA-directed) (EC 2.7.7.7), encoded by DelCs14_0002 or DelCs14_0099 or DelCs14_0633 or DelCs14_1287 or DelCs14_1948 or DelCs14_2806 or DelCs14_3263 or DelCs14_3275 or DelCs14_3320 or DelCs14_3380 or DelCs14_5879.
- H(+) + ATP + dCDP <=> dCTP(3-) + ADP in the intracellular. ATP:dCDP phosphotransferase (EC 2.7.4.6), encoded by DelCs14_1592 or MetaCyc_GH2F_1617_MONOMER.
- diphosphate(3-) + DNA <=> dTTP(3-) + DNA in the intracellular. deoxythymidine triphosphate:DNA deoxynucleotidyltransferase (DNA-directed) (EC 2.7.7.7), encoded by DelCs14_0002 or DelCs14_0099 or DelCs14_0633 or DelCs14_1287 or DelCs14_1948 or DelCs14_2806 or DelCs14_3263 or DelCs14_3275 or DelCs14_3320 or DelCs14_3380 or DelCs14_5879.
- H(+) + dTDP + ATP <=> dTTP(3-) + ADP in the intracellular. ATP:dTDP phosphotransferase (EC 2.7.4.6), encoded by DelCs14_1592 or MetaCyc_GH2F_1617_MONOMER.
- H(+) + UDP + ATP <=> UTP (3-) + ADP in the intracellular. ATP:UDP phosphotransferase (EC 2.7.4.6), encoded by DelCs14_1592.
- 2 H(+) + CTP(3-) + ADP + L-glutamate + phosphate <=> UTP (3-) + H2O + ATP + L-glutamine zwitterion in the intracellular. UTP:L-glutamine amido-ligase (ADP-forming) (EC 6.3.4.2), encoded by DelCs14_1507 or MetaCyc_GH2F_1532_MONOMER.
- H2O + 2 ATP + L-glutamine zwitterion + bicarbonate <=> 2 H(+) + carbamoyl phosphate(2-) + 2 ADP + L-glutamate + phosphate in the intracellular. hydrogen-carbonate:L-glutamine amido-ligase (ADP-forming, carbamate-phosphorylating) (EC 6.3.5.5), encoded by DelCs14_1919 or DelCs14_1920 or MetaCyc_GH2F_1947_MONOMER.
- H(+) + N-carbamoyl-L-aspartate(2-) + phosphate <=> carbamoyl phosphate(2-) + L-aspartate(1-) in the intracellular. carbamoyl-phosphate:L-aspartate carbamoyltransferase (EC 2.1.3.2), encoded by DelCs14_4953 or MetaCyc_GH2F_5033_MONOMER.
- H(+) + H(+) + UDP + phosphate <=> UTP (3-) + H2O in the intracellular. UTP phosphohydrolase (EC 3.1.3.31, 3.1.3.8, 3.6.1.15, 3.6.1.28, 3.6.1.3, 3.6.1.39, 3.6.1.5, 3.6.1.6, 3.6.1.9, 3.6.3.44, 3.6.4.1, 3.6.4.12, 3.6.4.13, 3.6.4.2, 3.6.4.8, 3.6.4.9), encoded by MetaCyc_GH2F_4738_MONOMER.
- UDP + H2O <=> H(+) + UMP(2-) + phosphate in the intracellular. UDP phosphohydrolase (EC 3.1.3.31, 3.6.1.15, 3.6.1.22, 3.6.1.42, 3.6.1.5, 3.6.1.6, 3.6.1.9, 3.6.4.9), no gene assigned.
- uridine + phosphate <=> uracil + alpha-D-ribose 1-phosphate(2-) in the intracellular. Uridine:phosphate alpha-D-ribosyltransferase (EC 2.4.2.2, 2.4.2.3), no gene assigned.
- H(+) + uracil + NADPH <=> NADP(+) + 5,6-dihydrouracil in the intracellular. 5,6-Dihydrouracil:NADP+ oxidoreductase (EC 1.3.1.1, 1.3.1.2), encoded by MetaCyc_GH2F_3947_MONOMER or MetaCyc_GH2F_3948_MONOMER.
- H2O + 5,6-dihydrouracil <=> H(+) + N-carbamoyl-beta-alaninate in the intracellular. 5,6-Dihydrouracil amidohydrolase (EC 3.5.2.2), encoded by DelCs14_3884 or MetaCyc_GH2F_3945_MONOMER.
- H(+) + thioredoxin disulfide + NADPH <=> thioredoxin + NADP(+) in the intracellular. NADPH:oxidized-thioredoxin oxidoreductase (EC 1.6.4.5, 1.8.1.9), encoded by DelCs14_1247 or DelCs14_2152 or MetaCyc_GH2F_1268_MONOMER.
- H(+) + thymine + NADPH <=> NADP(+) + 5,6-dihydrothymine in the intracellular. 5,6-Dihydrothymine:NADP+ oxidoreductase (EC 1.3.1.2), encoded by MetaCyc_GH2F_3947_MONOMER or MetaCyc_GH2F_3948_MONOMER.
- H2O + 5,6-dihydrothymine <=> H(+) + 3-ureido-isobutyrate in the intracellular. 5,6-Dihydrothymine amidohydrolase (EC 3.5.2.2), encoded by DelCs14_3884 or MetaCyc_GH2F_3945_MONOMER.
- thioredoxin + UDP <=> thioredoxin disulfide + H2O + dUDP in the intracellular. 2'-Deoxyuridine 5'-diphosphate:oxidized-thioredoxin 2'-oxidoreductase (EC 1.17.4.1), encoded by DelCs14_5030 or DelCs14_5031 or DelCs14_5399 or MetaCyc_GH2F_5111_MONOMER or MetaCyc_GH2F_5112_MONOMER or MetaCyc_GH2F_5481_MONOMER.
- H(+) + ATP + dUDP <=> dUTP(3-) + ADP in the intracellular. ATP:dUDP phosphotransferase (EC 2.7.4.6), encoded by DelCs14_1592 or MetaCyc_GH2F_1617_MONOMER.
- thioredoxin + CDP <=> thioredoxin disulfide + H2O + dCDP in the intracellular. 2'-Deoxycytidine diphosphate:oxidized-thioredoxin 2'-oxidoreductase (EC 1.17.4.1), encoded by DelCs14_5030 or DelCs14_5031 or DelCs14_5399 or MetaCyc_GH2F_5111_MONOMER.
- dCDP + ADP <=> dCMP(2-) + ATP in the intracellular. ATP:dCMP phosphotransferase (EC 2.7.4.14, 2.7.4.25, 2.7.4.-), encoded by MetaCyc_GH2F_2177_MONOMER.
- H2O + dCMP(2-) <=> 2'-deoxycytidine + phosphate in the intracellular. 2'-Deoxycytidine 5'-monophosphate phosphohydrolase (EC 3.1.3.-, 3.1.3.5), encoded by DelCs14_0875 or DelCs14_0897 or DelCs14_1586.
- orotate + succinate(2-) <=> (S)-dihydroorotate + fumarate(2-) in the intracellular. (S)-dihydroorotate:fumarate oxidoreductase (EC 1.3.98.1), encoded by DelCs14_2811 or MetaCyc_GH2F_2863_MONOMER.
- H2O + (S)-dihydroorotate <=> H(+) + N-carbamoyl-L-aspartate(2-) in the intracellular. (S)-dihydroorotate amidohydrolase (EC 3.5.2.3), encoded by DelCs14_4952 or DelCs14_5125 or MetaCyc_GH2F_5207_MONOMER.
- orotate + a quinol <=> a quinone + (S)-dihydroorotate in the intracellular. (S)-dihydroorotate:quinone oxidoreductase (EC 1.3.5.2), encoded by DelCs14_2811.
- H(+) + NADH(2-) + orotate <=> (S)-dihydroorotate + NAD(+) in the intracellular. (S)-dihydroorotate:NAD+ oxidoreductase (EC 1.3.1.14, 1.3.3.2, 1.3.99.11), encoded by DelCs14_2811 or MetaCyc_GH2F_2863_MONOMER.
- H2O + CMP <=> cytidine + phosphate in the intracellular. Cytidine-5'-monophosphate phosphohydrolase (EC 3.1.3.1, 3.1.3.2, 3.1.3.5), encoded by DelCs14_0875 or DelCs14_0897 or DelCs14_1586.
- H(+) + CMP + ADP <=> ATP + cytidine in the intracellular. ATP:cytidine 5'-phosphotransferase (EC 2.7.1.-, 2.7.1.48, 2.7.1.76), no gene assigned.
- H2O + 2',3'-cyclic UMP <=> H(+) + 3'-UMP in the intracellular. 2',3'-Cyclic UMP 3'-nucleotidohydrolase (EC 3.1.4.16), encoded by DelCs14_4748.
- H2O + 2',3'-cyclic CMP <=> H(+) + 3'-CMP in the intracellular. 2',3'-Cyclic CMP 3'-nucleotidohydrolase (EC 3.1.4.16), encoded by DelCs14_4748.
- H(+) + CDP + ATP <=> CTP(3-) + ADP in the intracellular. ATP:CDP phosphotransferase (EC 2.7.4.3, 2.7.4.6), encoded by DelCs14_1592 or MetaCyc_GH2F_1617_MONOMER.
- H2O + CTP(3-) <=> H(+) + CDP + phosphate in the intracellular. CTP phosphohydrolase (EC 3.1.3.2, 3.1.3.8, 3.1.4.16, 3.1.4.37, 3.6.1.15, 3.6.1.28, 3.6.1.3, 3.6.1.5, 3.6.1.6, 3.6.1.9, 3.6.3.44, 3.6.4.1, 3.6.4.12, 3.6.4.13, 3.6.4.2, 3.6.4.8, 3.6.4.9), encoded by MetaCyc_GH2F_4738_MONOMER.
- CDP + ADP <=> ATP + CMP in the intracellular. ATP:CMP phosphotransferase (EC 2.7.4.14, 2.7.4.25, 2.7.4.3), encoded by MetaCyc_GH2F_2177_MONOMER.
- H2O + CDP <=> H(+) + CMP + phosphate in the intracellular. CDP phosphohydrolase (EC 3.1.3.2, 3.1.3.31, 3.1.4.16, 3.1.4.37, 3.6.1.15, 3.6.1.5, 3.6.1.6, 3.6.1.9, 3.6.4.9), no gene assigned.